Benzoate degradation - Yersinia fenwicki NZRM 4767
KEGG pathway yfe00362
Organism: Yersinia fenwicki NZRM 4767
Projected from a reference pathway through KEGG orthologs, so not all of it need apply to this organism.
Only part of this genome's gene assignments is listed here.
Class: Metabolism > Xenobiotics biodegradation and metabolism

## Reactions
* Cyclohexane-1-carboxylate => trans-4-Hydroxycyclohexanecarboxylate. Cyclohexane-1-carboxylate + 2 Reduced ferredoxin + Oxygen + 2 H+ <=> trans-4-Hydroxycyclohexanecarboxylate + 2 Oxidized ferredoxin + H2O (R13327, EC 1.14.15.40). Catalysed by ferredoxin, 2Fe-2S: fdx (ACF3VQ_05525).
* 3-Oxoadipyl-CoA => Succinyl-CoA + Acetyl-CoA. Succinyl-CoA + Acetyl-CoA <=> CoA + 3-Oxoadipyl-CoA (R00829, EC 2.3.1.16). Catalysed by acetyl-CoA acyltransferase: fadI (ACF3VQ_06655), fadA (ACF3VQ_19685).
* 3-Hydroxypimeloyl-CoA => 3-Oxopimeloyl-CoA. 3-Hydroxypimeloyl-CoA + NAD+ <=> 3-Oxopimeloyl-CoA + NADH + H+ (R05305, EC 1.1.1.35). Catalysed by 3-hydroxyacyl-CoA dehydrogenase / enoyl-CoA hydratase / 3-hydroxybutyryl-CoA epimerase: fadJ (ACF3VQ_06660); 3-hydroxyacyl-CoA dehydrogenase / enoyl-CoA hydratase / 3-hydroxybutyryl-CoA epimerase / enoyl-CoA isomerase: fadB (ACF3VQ_19680).
* 3-Oxopimeloyl-CoA => Glutaryl-CoA. 3-Oxopimeloyl-CoA + CoA <=> Glutaryl-CoA + Acetyl-CoA (R05586, EC 2.3.1.16). Catalysed by acetyl-CoA acyltransferase: fadI, fadA.
* Crotonoyl-CoA => (S)-3-Hydroxybutanoyl-CoA. (S)-3-Hydroxybutanoyl-CoA <=> Crotonoyl-CoA + H2O (R03026, EC 4.2.1.17). Catalysed by 3-hydroxyacyl-CoA dehydrogenase / enoyl-CoA hydratase / 3-hydroxybutyryl-CoA epimerase: fadJ; 3-hydroxyacyl-CoA dehydrogenase / enoyl-CoA hydratase / 3-hydroxybutyryl-CoA epimerase / enoyl-CoA isomerase: fadB.
* Acetoacetyl-CoA => Acetyl-CoA. 2 Acetyl-CoA <=> CoA + Acetoacetyl-CoA (R00238, EC 2.3.1.16). Catalysed by acetyl-CoA acyltransferase: fadI, fadA.
